1-deoxy-D-xylulose 5-phosphate biosynthesis in Agromyces badenianii

Class: Metabolic intermediate biosynthesis. Proteins placed by automatic annotation (unreviewed entries).

Sub-pathway: 1-deoxy-D-xylulose 5-phosphate from D-glyceraldehyde 3-phosphate and pyruvate
Step 1 of 1: 1-deoxy-D-xylulose-5-phosphate synthase (EC 2.2.1.7). Genes: dxs (DCE93_08400, A0A2S0WWG4)
  D-glyceraldehyde 3-phosphate + pyruvate + H(+) = 1-deoxy-D-xylulose 5-phosphate + CO2 [RHEA:12605]
